One subsystem of AGORA2 Streptococcus pneumoniae 70585, a genome-scale metabolic model of Streptococcus pneumoniae 70585, version 2.01: 471 reactions and 129 genes (part 3 of 3).

reaction | equation | compartment | EC | gene rule | PMID
beta-glucuronidase reaction product export Nisoldipine (M5) | Nisoldipine (M5) [cytosol] => Nisoldipine (M5) [extracellular space] | several | - | - | -
transport of D-Glucuronate Norverapamil Glucuronide | Norverapamil Glucuronide [extracellular space] => Norverapamil Glucuronide [cytosol] | several | - | 488221.3.2272_58.peg | -
beta-glucuronidase reaction product export Norverapamil | Norverapamil [cytosol] => Norverapamil [extracellular space] | several | - | - | -
transport of D-Glucuronate N-Hydroxylated Phenacetin Glucuronide | N-Hydroxylated Phenacetin Glucuronide [extracellular space] => N-Hydroxylated Phenacetin Glucuronide [cytosol] | several | - | 488221.3.2272_58.peg | -
beta-glucuronidase reaction product export N-Hydroxylated Phenacetin | N-Hydroxylated Phenacetin [cytosol] => N-Hydroxylated Phenacetin [extracellular space] | several | - | - | -
O2 transport in via diffusion | O2 [extracellular space] => O2 [cytosol] | several | - | - | -
transport of D-Glucuronate O-Desmethylepigalantamine Glucuronide | O-Desmethylepigalantamine Glucuronide [extracellular space] => O-Desmethylepigalantamine Glucuronide [cytosol] | several | - | 488221.3.2272_58.peg | -
beta-glucuronidase reaction product export O-Desmethylepigalantamine | O-Desmethylepigalantamine [cytosol] => O-Desmethylepigalantamine [extracellular space] | several | - | - | -
transport of D-Glucuronate O-Desmethylgalantamine Glucuronide | O-Desmethylgalantamine Glucuronide [extracellular space] => O-Desmethylgalantamine Glucuronide [cytosol] | several | - | 488221.3.2272_58.peg | -
beta-glucuronidase reaction product export O-Desmethylgalantamine | O-Desmethylgalantamine [cytosol] => O-Desmethylgalantamine [extracellular space] | several | - | - | -
transport of D-Glucuronate Etravarine Monohydroxylated Glucuronide (M7) | Etravarine Monohydroxylated Glucuronide (M7) [extracellular space] => Etravarine Monohydroxylated Glucuronide (M7) [cytosol] | several | - | 488221.3.2272_58.peg | -
beta-glucuronidase reaction product export Etravarine Monohydroxylated (M1  M2  M3) | Etravarine Monohydroxylated (M1, M2, M3) [cytosol] => Etravarine Monohydroxylated (M1, M2, M3) [extracellular space] | several | - | - | -
transport of D-Glucuronate Phenobarbital O-Glucuronide | Phenobarbital O-Glucuronide [extracellular space] => Phenobarbital O-Glucuronide [cytosol] | several | - | 488221.3.2272_58.peg | -
beta-glucuronidase reaction product export P-Hydroxyphenobarbital | P-Hydroxyphenobarbital [cytosol] => P-Hydroxyphenobarbital [extracellular space] | several | - | - | -
Lead (Pb+2) ABC transporter | ATP [cytosol] + H2O [cytosol] + Lead [cytosol] => ADP [cytosol] + H+ [cytosol] + Lead [extracellular space] + phosphate [cytosol] | several | - | SP70585_RS03820 or SP70585_RS10955 | -
transport of D-Glucuronate 3-(3-hydroxyphenyl)propionate glucuronide | 3-(3-Hydroxyphenyl)Propionate Glucuronide [extracellular space] => 3-(3-Hydroxyphenyl)Propionate Glucuronide [cytosol] | several | - | 488221.3.2272_58.peg | -
beta-glucuronidase reaction product export 3-(3-hydroxyphenyl)propionate | p-hydroxyphenylpropionic acid [cytosol] => p-hydroxyphenylpropionic acid [extracellular space] | several | - | - | -
transport of D-Glucuronate Phenacetin Glucuronide | Phenacetin Glucuronide [extracellular space] => Phenacetin Glucuronide [cytosol] | several | - | 488221.3.2272_58.peg | -
phosphate transport via ABC system | ATP [cytosol] + H2O [cytosol] + phosphate [extracellular space] => ADP [cytosol] + H+ [cytosol] + 2 phosphate [cytosol] | several | 3.6.3.27 | (SP70585_RS10880 or SP70585_RS07120) and (SP70585_RS07110 or SP70585_RS07115 or SP70585_RS10885) and (SP70585_RS07125 or SP70585_RS10875) and (SP70585_RS07130 or SP70585_RS10870) | -
PIt7ir | 3 Sodium [extracellular space] + phosphate [extracellular space] => 3 Sodium [cytosol] + phosphate [cytosol] | several | - | SP70585_RS02735 | -
Pantothenate transport via ECF transporter | ATP [cytosol] + H2O [cytosol] + (R)-Pantothenate [extracellular space] => ADP [cytosol] + H+ [cytosol] + phosphate [cytosol] + (R)-Pantothenate [cytosol] | several | - | - | -
transport of D-Glucuronate Probenecid Acyl Beta-D-Glucuronide | Probenecid Acyl Beta-D-Glucuronide [extracellular space] => Probenecid Acyl Beta-D-Glucuronide [cytosol] | several | - | 488221.3.2272_58.peg | -
beta-glucuronidase reaction product export Probenecid | Probenecid [cytosol] => Probenecid [extracellular space] | several | - | - | -
transport of D-Glucuronate Prontosil Glucuronide | Prontosil Glucuronide [extracellular space] => Prontosil Glucuronide [cytosol] | several | - | 488221.3.2272_58.peg | -
beta-glucuronidase reaction product export Prontosil | Prontosil [cytosol] => Prontosil [extracellular space] | several | - | - | -
transport of D-Glucuronate Propranolol Glucuronide | Propranolol Glucuronide [extracellular space] => Propranolol Glucuronide [cytosol] | several | - | 488221.3.2272_58.peg | -
beta-glucuronidase reaction product export Propranolol | Propranolol [cytosol] => Propranolol [extracellular space] | several | - | - | -
L-proline transport via ABC system | ATP [cytosol] + H2O [cytosol] + L-proline [extracellular space] => ADP [cytosol] + H+ [cytosol] + phosphate [cytosol] + L-proline [cytosol] | several | - | SP70585_RS09520 or SP70585_RS09515 | -
transport of D-Glucuronate Paroxetine Mii Glucuronide | Paroxetine Mii Glucuronide [extracellular space] => Paroxetine Mii Glucuronide [cytosol] | several | - | 488221.3.2272_58.peg | -
beta-glucuronidase reaction product export Paroxetine Mii | Paroxetine Mii [cytosol] => Paroxetine Mii [extracellular space] | several | - | - | -
transport of D-Glucuronate Paroxetine Mi Glucuronide | Paroxetine Mi Glucuronide [extracellular space] => Paroxetine Mi Glucuronide [cytosol] | several | - | 488221.3.2272_58.peg | -
beta-glucuronidase reaction product export Paroxetine Mi | Paroxetine Mi [cytosol] => Paroxetine Mi [extracellular space] | several | - | - | -
transport of D-Glucuronate pitavastatin-glucuronide | pitavastatin-glucuronide [extracellular space] => pitavastatin-glucuronide [cytosol] | several | - | 488221.3.2272_58.peg | -
beta-glucuronidase reaction product export pitavastatin | pitavastatin [cytosol] => pitavastatin [extracellular space] | several | - | - | -
transport of D-Glucuronate pravastatin glucuronide | pravastatin glucuronide [extracellular space] => pravastatin glucuronide [cytosol] | several | - | 488221.3.2272_58.peg | -
beta-glucuronidase reaction product export pravastatin | pravastatin [cytosol] => pravastatin [extracellular space] | several | - | - | -
Pyridoxine transport via ECF transporter | ATP [cytosol] + H2O [cytosol] + Pyridoxine [extracellular space] => ADP [cytosol] + H+ [cytosol] + phosphate [cytosol] + Pyridoxine [cytosol] | several | - | 488221.3.1688_18.peg | -
Ubiquinone-8 uptake via ABC transporter | ATP [cytosol] + H2O [cytosol] + Ubiquinone-8 [extracellular space] => ADP [cytosol] + H+ [cytosol] + phosphate [cytosol] + Ubiquinone-8 [cytosol] | several | - | - | -
transport of D-Glucuronate Lactam N-Glucuronide Of R406 | Lactam N-Glucuronide Of R406 [extracellular space] => Lactam N-Glucuronide Of R406 [cytosol] | several | - | 488221.3.2272_58.peg | -
beta-glucuronidase reaction product export R406 | R406 [cytosol] => R406 [extracellular space] | several | - | - | -
transport of D-Glucuronate Glucuronide R529 | Glucuronide R529 [extracellular space] => Glucuronide R529 [cytosol] | several | - | 488221.3.2272_58.peg | -
beta-glucuronidase reaction product export R529 | R529 [cytosol] => R529 [extracellular space] | several | - | - | -
raffinose transport via ABC system (import) | ATP [cytosol] + H2O [cytosol] + Raffinose [extracellular space] => ADP [cytosol] + H+ [cytosol] + phosphate [cytosol] + Raffinose [cytosol] | several | - | - | -
Transport of regorafenib-glucuronide | regorafenib-N-ß-glucuronide [extracellular space] => regorafenib-N-ß-glucuronide [cytosol] | several | - | 488221.3.2272_58.peg | -
beta-glucuronidase reaction product export regorafenib | Regorafenib [cytosol] => Regorafenib [extracellular space] | several | - | - | -
transport of D-Glucuronate Repaglinide Acyl-Beta-D-Glucuronide | Repaglinide Acyl-Beta-D-Glucuronide [extracellular space] => Repaglinide Acyl-Beta-D-Glucuronide [cytosol] | several | - | 488221.3.2272_58.peg | -
beta-glucuronidase reaction product export Repaglinide | Repaglinide [cytosol] => Repaglinide [extracellular space] | several | - | - | -
riboflavin transport in via proton symport reversible | H+ [extracellular space] + Riboflavin [extracellular space] <=> H+ [cytosol] + Riboflavin [cytosol] | several | - | SP70585_RS02700 | -
Riboflavin Transport (ATP Dependent) | ATP [cytosol] + H2O [cytosol] + Riboflavin [extracellular space] => ADP [cytosol] + H+ [cytosol] + phosphate [cytosol] + Riboflavin [cytosol] | several | - | 488221.3.559.peg | -
transport of D-Glucuronate SKF 104557 Carbamyl Glucuronide | SKF 104557 Carbamyl Glucuronide [extracellular space] => SKF 104557 Carbamyl Glucuronide [cytosol] | several | - | 488221.3.2272_58.peg | -
beta-glucuronidase reaction product export SKF 104557  (N-Despropyl Ropinirole) | SKF 104557 (N-Despropyl Ropinirole) [cytosol] => SKF 104557 (N-Despropyl Ropinirole) [extracellular space] | several | - | - | -
transport of D-Glucuronate SKF 96990 Glucuronide | SKF 96990 Glucuronide [extracellular space] => SKF 96990 Glucuronide [cytosol] | several | - | 488221.3.2272_58.peg | -
beta-glucuronidase reaction product export SKF 96990 | SKF 96990 [cytosol] => SKF 96990 [extracellular space] | several | - | - | -
transport of D-Glucuronate SKF 89124 Glucuronide | SKF 89124 Glucuronide [extracellular space] => SKF 89124 Glucuronide [cytosol] | several | - | 488221.3.2272_58.peg | -
beta-glucuronidase reaction product export Hydroxy Ropinirole | Hydroxy Ropinirole [cytosol] => Hydroxy Ropinirole [extracellular space] | several | - | - | -
transport of D-Glucuronate rosuvastatin-glucuronide | rosuvastatin-glucuronide [extracellular space] => rosuvastatin-glucuronide [cytosol] | several | - | 488221.3.2272_58.peg | -
beta-glucuronidase reaction product export rosuvastatin | rosuvastatin [cytosol] => rosuvastatin [extracellular space] | several | - | - | -
transport of D-Glucuronate R-6-Hydroxywarfarin Glucuronate | R-6-Hydroxywarfarin Glucuronate [extracellular space] => R-6-Hydroxywarfarin Glucuronate [cytosol] | several | - | 488221.3.2272_58.peg | -
beta-glucuronidase reaction product export R-6-Hydroxywarfarin | R-6-Hydroxywarfarin [cytosol] => R-6-Hydroxywarfarin [extracellular space] | several | - | - | -
transport of D-Glucuronate R-7-Hydroxy Warfarin Glucuronate | R-7-Hydroxy Warfarin Glucuronate [extracellular space] => R-7-Hydroxy Warfarin Glucuronate [cytosol] | several | - | 488221.3.2272_58.peg | -
beta-glucuronidase reaction product export R-7-Hydroxywarfarin | R-7-Hydroxywarfarin [cytosol] => R-7-Hydroxywarfarin [extracellular space] | several | - | - | -
transport of D-Glucuronate R-8-Hydroxywarfarin Glucuronate | R-8-Hydroxywarfarin Glucuronate [extracellular space] => R-8-Hydroxywarfarin Glucuronate [cytosol] | several | - | 488221.3.2272_58.peg | -
beta-glucuronidase reaction product export R-8-Hydroxywarfarin | R-8-Hydroxywarfarin [cytosol] => R-8-Hydroxywarfarin [extracellular space] | several | - | - | -
salicin transport via PEP:Pyr PTS | Phosphoenolpyruvate [cytosol] + Salicin [extracellular space] => Pyruvate [cytosol] + Salicin 6-phosphate [cytosol] | several | - | SP70585_RS03155 and SP70585_RS03155 and SP70585_RS03155 and SP70585_RS06125 and unknown gene | -
D sorbitol transport via PEPPyr PTS | Phosphoenolpyruvate [cytosol] + D-glucitol [extracellular space] => Pyruvate [cytosol] + D-Sorbitol 6-phosphate [cytosol] | several | - | unknown genes and SP70585_RS06125 and unknown gene | -
beta-glucuronidase reaction product export Sb-611855 (Intermediate Of M3) | Sb-611855 (Intermediate Of M3) [cytosol] => Sb-611855 (Intermediate Of M3) [extracellular space] | several | - | - | -
beta-glucuronidase reaction product export Sb_Y (Intermediate Of M4) | Sb_Y (Intermediate Of M4) [cytosol] => Sb_Y (Intermediate Of M4) [extracellular space] | several | - | - | -
transport of D-Glucuronate SCH 488128 | SCH 488128 [extracellular space] => SCH 488128 [cytosol] | several | - | 488221.3.2272_58.peg | -
transport of D-Glucuronate SCH 57871 Glucuronide | SCH 57871 Glucuronide [extracellular space] => SCH 57871 Glucuronide [cytosol] | several | - | 488221.3.2272_58.peg | -
beta-glucuronidase reaction product export SCH 57871 | SCH 57871 [cytosol] => SCH 57871 [extracellular space] | several | - | - | -
transport of D-Glucuronate Nw 1689 Acyl Glucuronide | Nw 1689 Acyl Glucuronide [extracellular space] => Nw 1689 Acyl Glucuronide [cytosol] | several | - | 488221.3.2272_58.peg | -
beta-glucuronidase reaction product export Nw 1689 (N-Dealkylated Safinamide) | Nw 1689 (N-Dealkylated Safinamide) [cytosol] => Nw 1689 (N-Dealkylated Safinamide) [extracellular space] | several | - | - | -
transport of D-Glucuronate Sulfathiazole Glucuronide | Sulfathiazole Glucuronide [extracellular space] => Sulfathiazole Glucuronide [cytosol] | several | - | 488221.3.2272_58.peg | -
beta-glucuronidase reaction product export Sulfathiazole | Sulfathiazole [cytosol] => Sulfathiazole [extracellular space] | several | - | - | -
transport of D-Glucuronate simvastatin-acyl-glucuronide | simvastatin-acyl-glucuronide [extracellular space] => simvastatin-acyl-glucuronide [cytosol] | several | - | 488221.3.2272_58.peg | -
transport of D-Glucuronate 2-Sulfamoylacetylphenol Glucuronide | 2-Sulfamoylacetylphenol Glucuronide [extracellular space] => 2-Sulfamoylacetylphenol Glucuronide [cytosol] | several | - | 488221.3.2272_58.peg | -
beta-glucuronidase reaction product export 2-Sulfamoylacetylphenol | 2-Sulfamoylacetylphenol [cytosol] => 2-Sulfamoylacetylphenol [extracellular space] | several | - | - | -
beta-glucuronidase reaction product export simvastatin dihydroxy acid form | simvastatin dihydroxy acid form [cytosol] => simvastatin dihydroxy acid form [extracellular space] | several | - | - | -
transport of D-Glucuronate SN38 glucuronide | SN38 glucuronide [extracellular space] => SN38 glucuronide [cytosol] | several | - | 488221.3.2272_58.peg | -
beta-glucuronidase reaction product export SN-38 (active metabolite of irinotecan) | SN-38 [cytosol] => SN-38 [extracellular space] | several | - | - | -
sulfate transport in via proton symport | H+ [extracellular space] + sulfate [extracellular space] <=> H+ [cytosol] + sulfate [cytosol] | several | - | - | -
spermidine transport via ABC system | ATP [cytosol] + H2O [cytosol] + Spermidine [extracellular space] => ADP [cytosol] + H+ [cytosol] + phosphate [cytosol] + Spermidine [cytosol] | several | 3.6.3.31 | SP70585_RS07075 and SP70585_RS07070 and unknown gene and SP70585_RS07060 and SP70585_RS07065 and unknown genes | -
transport of D-Glucuronate Sulfinpyrazone Glucuronide | Sulfinpyrazone Glucuronide [extracellular space] => Sulfinpyrazone Glucuronide [cytosol] | several | - | 488221.3.2272_58.peg | -
transport of D-Glucuronate Sulfinpyrazone Sulfone Glucuronide | Sulfinpyrazone Sulfone Glucuronide [extracellular space] => Sulfinpyrazone Sulfone Glucuronide [cytosol] | several | - | 488221.3.2272_58.peg | -
beta-glucuronidase reaction product export Sulfinpyrazone Sulfone | Sulfinpyrazone Sulfone [cytosol] => Sulfinpyrazone Sulfone [extracellular space] | several | - | - | -
beta-glucuronidase reaction product export Sulfinpyrazone | Sulfinpyrazone [cytosol] => Sulfinpyrazone [extracellular space] | several | - | - | -
transport of D-Glucuronate Sitagliptin M3 (Ether Glucuronide Conjugate Of A Hydroxylated Derivative) | Sitagliptin M3 (Ether Glucuronide Conjugate Of A Hydroxylated Derivative) [extracellular space] => Sitagliptin M3 (Ether Glucuronide Conjugate Of A Hydroxylated Derivative) [cytosol] | several | - | 488221.3.2272_58.peg | -
transport of D-Glucuronate Sitagliptin M4 (N-Carbomyl Glucuronide Conjugate) | Sitagliptin M4 (N-Carbomyl Glucuronide Conjugate) [extracellular space] => Sitagliptin M4 (N-Carbomyl Glucuronide Conjugate) [cytosol] | several | - | 488221.3.2272_58.peg | -
beta-glucuronidase reaction product export Sitagliptin | Sitagliptin [cytosol] => Sitagliptin [extracellular space] | several | - | - | -
stachyose transport via ABC system (import) | ATP [cytosol] + H2O [cytosol] + Stachyose [extracellular space] => ADP [cytosol] + H+ [cytosol] + phosphate [cytosol] + Stachyose [cytosol] | several | - | - | -
succinate transport via proton symport | H+ [extracellular space] + Succinate [extracellular space] <=> H+ [cytosol] + Succinate [cytosol] | several | - | - | -
sucrose transport via PEP:Pyr PTS | Phosphoenolpyruvate [cytosol] + Sucrose [extracellular space] => Pyruvate [cytosol] + Sucrose 6-phosphate [cytosol] | several | 2.7.1.69 | SP70585_RS08745 and SP70585_RS06125 and unknown gene and SP70585_RS08745 | -
transport of D-Glucuronate S-4-Hydroxywarfarin Glucuronate | S-4-Hydroxywarfarin Glucuronate [extracellular space] => S-4-Hydroxywarfarin Glucuronate [cytosol] | several | - | 488221.3.2272_58.peg | -
beta-glucuronidase reaction product export S-4-Hydroxywarfarin | S-4-Hydroxywarfarin [cytosol] => S-4-Hydroxywarfarin [extracellular space] | several | - | - | -
transport of D-Glucuronate S-6-Hydroxywarfarin Glucuronate | S-6-Hydroxywarfarin Glucuronate [extracellular space] => S-6-Hydroxywarfarin Glucuronate [cytosol] | several | - | 488221.3.2272_58.peg | -
beta-glucuronidase reaction product export S-6-Hydroxywarfarin | S-6-Hydroxywarfarin [cytosol] => S-6-Hydroxywarfarin [extracellular space] | several | - | - | -
transport of D-Glucuronate N-(2-Methyl-3-Chlorophenyl)-Anthranilic Acid | N-(2-Methyl-3-Chlorophenyl)-Anthranilic Acid [extracellular space] => N-(2-Methyl-3-Chlorophenyl)-Anthranilic Acid [cytosol] | several | - | 488221.3.2272_58.peg | -
transport of D-Glucuronate Troglitazone Glucuronide | Troglitazone Glucuronide [extracellular space] => Troglitazone Glucuronide [cytosol] | several | - | 488221.3.2272_58.peg | -
beta-glucuronidase reaction product export Troglitazone | Troglitazone [cytosol] => Troglitazone [extracellular space] | several | - | - | -
thiamine transport via ABC system | ATP [cytosol] + H2O [cytosol] + Thiamin [extracellular space] => ADP [cytosol] + H+ [cytosol] + phosphate [cytosol] + Thiamin [cytosol] | several | - | 488221.3.2354_25.peg or 488221.3.2355_43.peg or 488221.3.2356_44.peg | -
L-threonine reversible transport via proton symport | H+ [extracellular space] + L-threonine [extracellular space] <=> H+ [cytosol] + L-threonine [cytosol] | several | - | - | -
beta-glucuronidase reaction product export thiomethyl-sulphoxide-conjugate-acetaminophen | thiomethyl-sulphoxide-conjugate-acetaminophen [cytosol] => thiomethyl-sulphoxide-conjugate-acetaminophen [extracellular space] | several | - | - | -
beta-glucuronidase reaction product export Tolfenamic Acid 1A | Tolfenamic Acid 1A [cytosol] => Tolfenamic Acid 1A [extracellular space] | several | - | - | -
beta-glucuronidase reaction product export Tolfenamic Acid 1B | Tolfenamic Acid 1B [cytosol] => Tolfenamic Acid 1B [extracellular space] | several | - | - | -
beta-glucuronidase reaction product export Tolfenamic Acid 1X | Tolfenamic Acid 1X [cytosol] => Tolfenamic Acid 1X [extracellular space] | several | - | - | -
beta-glucuronidase reaction product export Tolfenamic Acid 2A | Tolfenamic Acid 2A [cytosol] => Tolfenamic Acid 2A [extracellular space] | several | - | - | -
beta-glucuronidase reaction product export Tolfenamic Acid 2 | Tolfenamic Acid 2 [cytosol] => Tolfenamic Acid 2 [extracellular space] | several | - | - | -
beta-glucuronidase reaction product export Tolfenamic Acid 3 | Tolfenamic Acid 3 [cytosol] => Tolfenamic Acid 3 [extracellular space] | several | - | - | -
beta-glucuronidase reaction product export Tolfenamic Acid 4 | Tolfenamic Acid 4 [cytosol] => Tolfenamic Acid 4 [extracellular space] | several | - | - | -
transport of D-Glucuronate N-(2-Hydroxymethyl-3-Chlorophenyl)-Anthranilic Acid | N-(2-Hydroxymethyl-3-Chlorophenyl)-Anthranilic Acid [extracellular space] => N-(2-Hydroxymethyl-3-Chlorophenyl)-Anthranilic Acid [cytosol] | several | - | 488221.3.2272_58.peg | -
transport of D-Glucuronate N-(2-Hydroxymethyl-3-Chloro-4-Hydroxyphenyl)-Anthranilic Acid | N-(2-Hydroxymethyl-3-Chloro-4-Hydroxyphenyl)-Anthranilic Acid [extracellular space] => N-(2-Hydroxymethyl-3-Chloro-4-Hydroxyphenyl)-Anthranilic Acid [cytosol] | several | - | 488221.3.2272_58.peg | -
transport of D-Glucuronate N-(2-Formyl-3-Chlorophenyl) Anthranilic Acid | N-(2-Formyl-3-Chlorophenyl) Anthranilic Acid [extracellular space] => N-(2-Formyl-3-Chlorophenyl) Anthranilic Acid [cytosol] | several | - | 488221.3.2272_58.peg | -
transport of D-Glucuronate Tolfenamic Acid M4A | Tolfenamic Acid M4A [extracellular space] => Tolfenamic Acid M4A [cytosol] | several | - | 488221.3.2272_58.peg | -
transport of D-Glucuronate N-(2-Methyl-3- Chloro-4-Hydroxyphenyl)-Anthranilic Acid | N-(2-Methyl-3- Chloro-4-Hydroxyphenyl)-Anthranilic Acid [extracellular space] => N-(2-Methyl-3- Chloro-4-Hydroxyphenyl)-Anthranilic Acid [cytosol] | several | - | 488221.3.2272_58.peg | -
transport of D-Glucuronate Tolfenamic Acid M5A | Tolfenamic Acid M5A [extracellular space] => Tolfenamic Acid M5A [cytosol] | several | - | 488221.3.2272_58.peg | -
transport of D-Glucuronate Tolfenamic Acid M5B | Tolfenamic Acid M5B [extracellular space] => Tolfenamic Acid M5B [cytosol] | several | - | 488221.3.2272_58.peg | -
transport of D-Glucuronate N-(2-Carboxy-3-Chlorophenyl)-Anthranilic Acid | N-(2-Carboxy-3-Chlorophenyl)-Anthranilic Acid [extracellular space] => N-(2-Carboxy-3-Chlorophenyl)-Anthranilic Acid [cytosol] | several | - | 488221.3.2272_58.peg | -
transport of D-Glucuronate N-(2-Methyl-3-Chloro-4-Metoxyphenyl)-Anthranilic Acid | N-(2-Methyl-3-Chloro-4-Metoxyphenyl)-Anthranilic Acid [extracellular space] => N-(2-Methyl-3-Chloro-4-Metoxyphenyl)-Anthranilic Acid [cytosol] | several | - | 488221.3.2272_58.peg | -
beta-glucuronidase reaction product export Tolfenamic Acid | Tolfenamic Acid [cytosol] => Tolfenamic Acid [extracellular space] | several | - | - | -
transport of D-Glucuronate Telmisartan Glucuronide | Telmisartan Glucuronide [extracellular space] => Telmisartan Glucuronide [cytosol] | several | - | 488221.3.2272_58.peg | -
beta-glucuronidase reaction product export Telmisartan | Telmisartan [cytosol] => Telmisartan [extracellular space] | several | - | - | -
beta-glucuronidase reaction product export thiomethyl-conjugate-acetaminophen | thiomethyl-conjugate-acetaminophen [cytosol] => thiomethyl-conjugate-acetaminophen [extracellular space] | several | - | - | -
Trimethylamine N-oxide transport via proton symport, reversible | H+ [extracellular space] + Trimethylamine N-oxide [extracellular space] <=> H+ [cytosol] + Trimethylamine N-oxide [cytosol] | several | - | - | -
Trimethylamine transport via proton symport, reversible | H+ [extracellular space] + trimethylamine [extracellular space] <=> H+ [cytosol] + trimethylamine [cytosol] | several | - | - | -
transport of D-Glucuronate Tolcapone N-Acetyl Amino Glucuronide | Tolcapone N-Acetyl Amino Glucuronide [extracellular space] => Tolcapone N-Acetyl Amino Glucuronide [cytosol] | several | - | 488221.3.2272_58.peg | -
beta-glucuronidase reaction product export Tolcapone N-Acetyl Amino Metabolite | Tolcapone N-Acetyl Amino Metabolite [cytosol] => Tolcapone N-Acetyl Amino Metabolite [extracellular space] | several | - | - | -
transport of D-Glucuronate Tolcapone Amine Glucuronide | Tolcapone Amine Glucuronide [extracellular space] => Tolcapone Amine Glucuronide [cytosol] | several | - | 488221.3.2272_58.peg | -
beta-glucuronidase reaction product export Tolcapone Amine Derivative | Tolcapone Amine Derivative [cytosol] => Tolcapone Amine Derivative [extracellular space] | several | - | - | -
transport of D-Glucuronate Tolcapone 3-Beta-D-Glucuronide | Tolcapone 3-Beta-D-Glucuronide [extracellular space] => Tolcapone 3-Beta-D-Glucuronide [cytosol] | several | - | 488221.3.2272_58.peg | -
beta-glucuronidase reaction product export Tolcapone?è | Tolcapone [cytosol] => Tolcapone [extracellular space] | several | - | - | -
beta-glucuronidase reaction product export Tempol Hydroxylamine | Tempol Hydroxylamine [cytosol] => Tempol Hydroxylamine [extracellular space] | several | - | - | -
transport of D-Glucuronate Tempol 1-O-Glucuronide And 4-O-Glucoside | Tempol 1-O-Glucuronide And 4-O-Glucoside [extracellular space] => Tempol 1-O-Glucuronide And 4-O-Glucoside [cytosol] | several | - | 488221.3.2272_58.peg | -
transport of D-Glucuronate Tempol 4-O-Glucuronide | Tempol 4-O-Glucuronide [extracellular space] => Tempol 4-O-Glucuronide [cytosol] | several | - | 488221.3.2272_58.peg | -
beta-glucuronidase reaction product export Tempol 4-O-Glucoside | Tempol 4-O-Glucoside [cytosol] => Tempol 4-O-Glucoside [extracellular space] | several | - | - | -
trehalose transport via PEP:Pyr PTS | Phosphoenolpyruvate [cytosol] + Trehalose [extracellular space] => Pyruvate [cytosol] + alpha,alpha-Trehalose 6-phosphate [cytosol] | several | 2.7.1.69 | SP70585_RS09635 and unknown gene and SP70585_RS06125 and SP70585_RS09635 | -
transport of D-Glucuronate thiomethyl-sulphoxide-acetaminophen-glucuronide | thiomethyl-sulphoxide-acetaminophen-glucuronide [extracellular space] => thiomethyl-sulphoxide-acetaminophen-glucuronide [cytosol] | several | - | 488221.3.2272_58.peg | -
uracil transport in via proton symport | H+ [extracellular space] + uracil [extracellular space] => H+ [cytosol] + uracil [cytosol] | several | - | SP70585_RS06710 | -
L-valine transport via ABC system | ATP [cytosol] + H2O [cytosol] + L-valine [extracellular space] => ADP [cytosol] + H+ [cytosol] + phosphate [cytosol] + L-valine [cytosol] | several | - | 488221.3.818_22.peg or 488221.3.820_23.peg or 488221.3.821_26.peg or 488221.3.822_25.peg or 488221.3.823_24.peg | -
L-Valine Transport via Diffusion (Extracellular to Cytosol) | L-valine [extracellular space] <=> L-valine [cytosol] | several | - | 488221.3.217_29.peg | -
L valine transport in via proton symport | H+ [extracellular space] + L-valine [extracellular space] => H+ [cytosol] + L-valine [cytosol] | several | - | SP70585_RS03375 | -
L-Valine Transport in via Sodium Symport | Sodium [extracellular space] + L-valine [extracellular space] => Sodium [cytosol] + L-valine [cytosol] | several | - | 488221.3.705_27.peg | -
xanthine transport in via proton symport | H+ [extracellular space] + Xanthine [extracellular space] => H+ [cytosol] + Xanthine [cytosol] | several | - | 488221.3.1973.peg | -
D-xylose transport via ABC system | ATP [cytosol] + H2O [cytosol] + aldehydo-D-xylose [extracellular space] => ADP [cytosol] + H+ [cytosol] + phosphate [cytosol] + aldehydo-D-xylose [cytosol] | several | - | - | -
Transport of estriol-16-glucuronide | 16-Glucuronide-estriol [extracellular space] => 16-Glucuronide-estriol [cytosol] | several | - | 488221.3.2272_58.peg | -
Free Diffusion | formaldehyde [extracellular space] <=> formaldehyde [cytosol] | several | - | - | -
Major Facilitator(MFS) TCDB:2.A.1.14.6 | Chloride [extracellular space] <=> Chloride [cytosol] | several | - | - | -
7-Aminoclonazepam transport, reversible, hypothetical reaction | 7-Aminoclonazepam [extracellular space] <=> 7-Aminoclonazepam [cytosol] | several | - | - | -
7-Amino Nitrozepam transport, reversible, hypothetical reaction | 7-Amino Nitrozepam [extracellular space] <=> 7-Amino Nitrozepam [cytosol] | several | - | - | -
Clonazepam transport, reversible, hypothetical reaction | Clonazepam [extracellular space] <=> Clonazepam [cytosol] | several | - | - | -
Nitrosochloramphenicol transport, reversible, hypothetical reaction | Nitrosochloramphenicol [extracellular space] <=> Nitrosochloramphenicol [cytosol] | several | - | - | -
Nitrazepam transport, reversible, hypothetical reaction | Nitrazepam, Benzalin, Neozepam [extracellular space] <=> Nitrazepam, Benzalin, Neozepam [cytosol] | several | - | - | -
beta-glucuronidase reaction product export Chloramphenicol | Chloramphenicol [cytosol] => Chloramphenicol [extracellular space] | several | - | - | -
Chloramphenicol transport, reversible, hypothetical reaction | Chloramphenicol [extracellular space] <=> Chloramphenicol [cytosol] | several | - | - | -
Copper transport via ABC system | ATP [cytosol] + Cu2+ [extracellular space] + H2O [cytosol] => ADP [cytosol] + Cu2+ [cytosol] + H+ [cytosol] + phosphate [cytosol] | several | 3.6.3.4 | SP70585_RS03820 or SP70585_RS10955 | -
Copper export via ATPase | ATP [cytosol] + Cu2+ [cytosol] + H2O [cytosol] => ADP [cytosol] + Cu2+ [extracellular space] + H+ [cytosol] + phosphate [cytosol] | several | 3.6.3, 3.6.3.4 | SP70585_RS10955 or SP70585_RS03820 | -
transport of D-Glucuronate Hesperetin 3-O-Glucuronide (Aglycone Of Hesperidin) | Hesperetin 3-O-Glucuronide (Aglycone Of Hesperidin) [extracellular space] => Hesperetin 3-O-Glucuronide (Aglycone Of Hesperidin) [cytosol] | several | - | 488221.3.2272_58.peg | -
beta-glucuronidase reaction product export Hesperetin 3-O-Glucuronide (Aglycone Of Hesperidin) | Hesperetin 3-O-Glucuronide (Aglycone Of Hesperidin) [cytosol] => Hesperetin 3-O-Glucuronide (Aglycone Of Hesperidin) [extracellular space] | several | - | - | -
transport of D-Glucuronate Hesperetin 7-O-Glucuronide (Aglycone Of Hesperidin) | Hesperetin 7-O-Glucuronide (Aglycone Of Hesperidin) [extracellular space] => Hesperetin 7-O-Glucuronide (Aglycone Of Hesperidin) [cytosol] | several | - | 488221.3.2272_58.peg | -
beta-glucuronidase reaction product export Hesperetin 7-O-Glucuronide (Aglycone Of Hesperidin) | Hesperetin 7-O-Glucuronide (Aglycone Of Hesperidin) [cytosol] => Hesperetin 7-O-Glucuronide (Aglycone Of Hesperidin) [extracellular space] | several | - | - | -
magnesium transport via ABC system | ATP [cytosol] + H2O [cytosol] + magnesium [extracellular space] => ADP [cytosol] + H+ [cytosol] + magnesium [cytosol] + phosphate [cytosol] | several | 3.6.3.2 | - | -
magnesium transport in/out via permease (no H+) | magnesium [cytosol] <=> magnesium [extracellular space] | several | - | SP70585_RS01215 or SP70585_RS08890 | -
Putrescine-ABC transport | ATP [cytosol] + H2O [cytosol] + Putrescine [extracellular space] => ADP [cytosol] + H+ [cytosol] + phosphate [cytosol] + Putrescine [cytosol] | several | 3.6.3.31 | unknown gene and SP70585_RS07070 and SP70585_RS07060 and SP70585_RS07075 and unknown gene and SP70585_RS07065 and unknown gene | -
putrescine excretion (cytosol to extracellular) | Putrescine [cytosol] => Putrescine [extracellular space] | several | - | - | -
transport of D-Glucuronate N-(2-Methyl-3-Chloro-5-Hydroxyphenyl)-Anthranilic Acid | N-(2-Methyl-3-Chloro-5-Hydroxyphenyl)-Anthranilic Acid [extracellular space] => N-(2-Methyl-3-Chloro-5-Hydroxyphenyl)-Anthranilic Acid [cytosol] | several | - | 488221.3.2272_58.peg | -
beta-glucuronidase reaction product export N-(2-Methyl-3-Chloro-5-Hydroxyphenyl)-Anthranilic Acid | N-(2-Methyl-3-Chloro-5-Hydroxyphenyl)-Anthranilic Acid [cytosol] => N-(2-Methyl-3-Chloro-5-Hydroxyphenyl)-Anthranilic Acid [extracellular space] | several | - | - | -

Subsystem: Transport, extracellular